Protoheme biosynthesis in Teredinibacter turnerae T7901

Class: Porphyrin-containing compound metabolism. Proteins placed by automatic annotation (unreviewed entries).

Other members. Genes: TERTU_0200 (C5BLH9)
